Carbohydrate-active enzymes of one genome, by CAZy family (locus or protein name [GenBank protein]).
Glycoside Hydrolases (GH) in 5 proteins; GlycosylTransferases (GT) in 5 proteins; Carbohydrate-Binding Modules (CBM) in 7 proteins

GH23 (1): KEB11_00210 [QUK32356.1]
GH23+CBM50+CBM50 (1): KEB11_03115 [QUK31960.1]
GH57 (2): KEB11_01780 [QUK32625.1]; KEB11_00760 [QUK32453.1]
GH63 (1): KEB11_04620 [QUK32225.1]
GT26 (1): KEB11_01410 [QUK32563.1]
GT28 (1): KEB11_02605 (MurG) [QUK32767.1]
GT51 (1): KEB11_03540 [QUK32031.1]
GT119 (2): KEB11_02485 (RodA) [QUK32750.1]; KEB11_01925 (FtsW) [QUK32651.1]
CBM50 (4): KEB11_00800 [QUK32461.1]; KEB11_00205 [QUK32355.1]; KEB11_01315 [QUK32548.1]; KEB11_03545 [QUK32820.1]
CBM50+CBM50 (2): KEB11_04300 [QUK32170.1]; KEB11_02200 [QUK32701.1]

Together, these records describe Treponema pallidum Japan319.